fatty acid elongation -- saturated

Organism: Cucumis sativus
Source: CucumberCyc enzyme list, placed on PMN pathways by enzyme name (computationally predicted pathway/genome database)

Identifier: FASYN-ELONG-PWY
Pathway class: Fatty Acid Biosynthesis
Linked pathways: an acetoacetyl-[acp] -> fatty acid biosynthesis initiation I
Evidence in the reference record: experimental

Summary (from the reference record of this pathway):
The existence of this pathway in Arabidopsis is supported by literature evidence. The computational assignments of enzymes and genes to the pathway remain to be validated. Condensing enzymes, KAS I and KAS II are responsible for the elongation steps from C4 to C16, and from C16 to C18, respectively.

Reaction steps:
1. a 2,3,4-saturated fatty acyl-[acp] + a malonyl-[acp] + H+ => a 3-oxoacyl-[acyl-carrier protein] + CO2 + a soluble [acyl-carrier protein] (EC 2.3.1.179, 2.3.1.41; 3-OXOACYL-ACP-SYNTH-RXN)
   no enzyme is linked to this step in the database
2. a 3-oxoacyl-[acyl-carrier protein] + NADPH + H+ => a (3R)-3-hydroxyacyl-[acyl-carrier protein] + NADP+ (EC 1.1.1.100; 3-OXOACYL-ACP-REDUCT-RXN)
   enzyme: 3-oxoacyl-[ACP] reductase, encoded by Cucsa.222620, Cucsa.226070, Cucsa.068510, Cucsa.338610, Cucsa.358470, Cucsa.358480, Cucsa.261630, Cucsa.394850, Cucsa.019320, Cucsa.019330, Cucsa.019340, Cucsa.023020, Cucsa.182220, Cucsa.183290, Cucsa.183300, Cucsa.183350
3. a (3R)-3-hydroxyacyl-[acyl-carrier protein] => a trans-2-enoyl-[acyl-carrier protein] + H2O (EC 4.2.1.59; 3-HYDROXYDECANOYL-ACP-DEHYDR-RXN)
   enzyme: 3-hydroxyacyl-[acp] dehydratase, encoded by Cucsa.145520, Cucsa.029490, Cucsa.029500
4. a trans-2-enoyl-[acyl-carrier protein] + NADH + H+ => a 2,3,4-saturated fatty acyl-[acp] + NAD+ (EC 1.3.1.9; ENOYL-ACP-REDUCT-NADH-RXN)
   enzyme: 2,3,4-saturated fatty acyl-[acp]:NAD+ oxidoreductase, encoded by Cucsa.218110, Cucsa.143000, Cucsa.153550
5. NADPH + a trans-2-enoyl-[acyl-carrier protein] + H+ => a 2,3,4-saturated fatty acyl-[acp] + NADP+ (EC 1.3.1.10, 1.3.1.104, 1.3.1.39; ENOYL-ACP-REDUCT-NADPH-RXN)
   enzyme: 2,3,4-saturated fatty acyl-[acp] dehydrogenase, encoded by Cucsa.127110
   follows step 3

Genes (23): Cucsa.222620, Cucsa.226070, Cucsa.068510, Cucsa.338610, Cucsa.358470, Cucsa.358480, Cucsa.261630, Cucsa.394850, Cucsa.019320, Cucsa.019330, Cucsa.019340, Cucsa.023020, Cucsa.182220, Cucsa.183290, Cucsa.183300, Cucsa.183350, Cucsa.145520, Cucsa.029490, Cucsa.029500, Cucsa.218110, Cucsa.143000, Cucsa.153550, Cucsa.127110
